Complex: Predicted complex CACNA2D1-CD151-ITGA2-ITGA3 and others
Organism: Homo sapiens
Complex Portal accession: CPX-22268

Components:
ITGA2 (Integrin alpha-2, UniProt P17301)
ITGA6 (Integrin alpha-6, UniProt P23229)
ITGA3 (Integrin alpha-3, UniProt P26006)
CD151 (CD151 antigen, UniProt P48509)
CACNA2D1 (Voltage-dependent calcium channel subunit alpha-2/delta-1, UniProt P54289)
ITGA7 (Integrin alpha-7, UniProt Q13683)

hu.MAP: huMAP3_05532.1
Evidence: machine learning method evidence used in automatic assertion (ECO:0008004)